luteolinidin 5-O-glucoside biosynthesis

Organism: Fragaria vesca subsp. Vesca
Source: Fvesca_vescaCyc enzyme list, placed on PMN pathways by enzyme name (computationally predicted pathway/genome database)

Reaction steps:
1. (2S)-eriodictyol + NADPH + 2 H+ => luteoforol + NADP+ (EC 1.1.1.234; RXN-14422)
   enzyme: eridictyol 4-reductase, encoded by FvH4_2g10480
2. luteoforol + dioxygen + 2-oxoglutarate + H+ => luteolinidin + succinate + CO2 + 2 H2O (EC 1.14.20.-; RXN-14423)
   no enzyme is linked to this step in the database
3. UDP-α-D-glucose + luteolinidin => luteolinidin 5-O-glucoside + UDP + 2 H+ (EC 2.4.1.-; RXN-14424)
   enzyme: luteolinidin 5-O-glucosyltransferase, encoded by FvH4_3g25680

Genes (2): FvH4_2g10480, FvH4_3g25680

Identifier: PWY-7252
Pathway class: Anthocyanin Biosynthesis
Linked pathways: (2S)-eriodictyol -> luteolin biosynthesis
Expected taxonomic range: Viridiplantae
Expected taxonomic range: Viridiplantae
References: PMID 11402179, 15944692, 16832053, 12667486, 20458497

Summary (from the reference record of this pathway):
Anthocyanins can be divided in two groups, the common 3-hydroxyanthocyanins which bear a hydroxyl group at the 3-position of the C-ring and the rare 3-deoxyanthocyanidins which are lacking this hydroxyl group. 3-Deoxyanthocyanidins are found mostly in mosses and ferns and have been reported in higher plants especially in the New World angiosperm families Gesneriaceae and Bignoniaceae and some members of the Poaceae such as maize, sorghum and sugarcane. In the highly developed Gesneriaceae species the 3-deoxyanthocyanidins are mostly involved in providing orange-red to scarlet flower colors which have been discussed as attractants for bird pollinators. In addition, they are known to be induced as phytoalexins in response to pathogenic attacks in apple and sorghum [PMID 12667486]. The occurrence of the 3-deoxyanthocyanidins apigeninidin and luteolinidin (this pathway) has been reported from petals of Sinningia cardinalis and silk tissue of maize. Both 3-deoxyanthocyanidins are precursors to the corresponding 5-O-glucosides, i.e. apigeninidin 5-O-glucoside (see apigeninidin 5-O-glucoside biosynthesis) and luteolinidin 5-O-glucoside (this pathway) and the polymerized phlobaphenes in maize [PMID 11402179]. The first committed step of the pathway is the reduction of the respective flavanones forming flavan 4-ols. The structures of the flavan 4-ols have been questioned and a retrodihydrochalcone structure (2,4,4',6-tetrahydroxydihydrochalcone) proposed instead. However, further research is needed to address this question in more detail. Eriodictyol is the flavanone that starts the luteolinidin 5-O-glucoside biosynthesis. The flavanone 4-reductase catalyzing this reaction has been purified and characterized from Sinningia and maize. It could be demonstrated that the enzyme had a dual activity as it also accepted dihydroflavonols, hence acted as dihydroflavonol 4-reductase (DFR)/flavanone 4-reductase (FNR). The formation of 3-deoxyanthocyanins is influenced by the activity of the flavonoid 3-hydroxylase (F3H), an enzyme involved in the formation of 3-hydroxyanthocyanins, which also competes for the available flavanones. Is the F3H inhibited, e.g in prohexadione-calcium treated Malus [PMID 12667486] or naturally absent or suppressed in certain genotypes the flavanone 4-reductase directs the substrate flow towards the 3-deoxyanthocyanin biosynthesis as no flavan-3,4-diols are available for the dihydroflavonol 4-reductase to act on. The specific anthocyanidin synthase activity which converts the flavanones (here luteoforol) to the 3-deoxyanthocyanidins, i.e. luteolinidin has been shown to be expressed in petals of Sinningia but has not yet been purified and characterized. The final step in the pathway is the formation of the 5-O-glucosides which is catalyzed by the 3-deoxyanthocyanin 5-Oglucosyltransferase. This enzyme has been identified and biochemically characterized in petals of Sinningia cardinalis and shown to be very specific for the 3-deoxyanthocyanidins luteolinidin (this pathway) and apigeninidin because it did not accept any other flavonoid substrates (flavonols, flavones, flavanones, 3-hydroxyanthocyanidins) [PMID 20458497]. It has been classified as an UGT88 enzyme, a phylogenetic clade which involves anthocyanidin 5,3-O-glycosyltransferase (see rose anthocyanin biosynthesis I (via cyanidin 5-O-β-D-glucoside)) [PMID 15944692] and chalcone 4'-O-glucosyltransferase (see aurone biosynthesis) [PMID 16832053].
